# Protein homeostasis > proteolysis > protease inhibitor activities > Serpin protease inhibitor

Organism: Lactuca sativa
Source: MapMan bin assignment (PLAZA 5.0)

Genes assigned to this bin (2):
- Lsat_1_v5_gn_6_114100
- Lsat_1_v5_gn_6_114120

Identifier: 19.4.6.1
Parent bin: Protein homeostasis > proteolysis > protease inhibitor activities
